L-leucine biosynthesis in Rugamonas rivuli

Class: Amino-acid biosynthesis. Proteins placed by automatic annotation (unreviewed entries).

Sub-pathway: L-leucine from 3-methyl-2-oxobutanoate
Step 1 of 4: 2-isopropylmalate synthase (EC 2.3.3.13). Genes: leuA (GEV01_20415, A0A843SCC5), leuA (GEV01_07650, A0A843SFE8)
  3-methyl-2-oxobutanoate + acetyl-CoA + H2O = (2S)-2-isopropylmalate + CoA + H(+) [RHEA:21524]
Step 2 of 4: 3-isopropylmalate dehydratase (EC 4.2.1.33). Genes: leuC (GEV01_05985, A0A843SAD5), leuD (GEV01_05995, A0A843SF34)
  (2R,3S)-3-isopropylmalate = (2S)-2-isopropylmalate [RHEA:32287]
Step 3 of 4: 3-isopropylmalate dehydrogenase (EC 1.1.1.85). Genes: leuB (GEV01_06000, A0A843SEI0)
  (2R,3S)-3-isopropylmalate + NAD(+) = 4-methyl-2-oxopentanoate + CO2 + NADH [RHEA:32271]
